Organism: Listeria cornellensis FSL F6-0969. Proteins placed by automatic annotation (unreviewed entries).

Sub-pathway: XMP from IMP
Step 1 of 1: IMP dehydrogenase (EC 1.1.1.205). Genes: guaB (PCORN_16608, W7BZ04)
  IMP + NAD(+) + H2O = XMP + NADH + H(+) [RHEA:11708]

Pathway: XMP biosynthesis via de novo pathway (purine metabolism) in Listeria cornellensis FSL F6-0969.
